Sulfur relay system - Girardinichthys multiradiatus (darkedged splitfin)
KEGG pathway gmu04122
Organism: Girardinichthys multiradiatus (darkedged splitfin) (Eukaryotes > Animals > Fishes > other Teleostei)
Genes are placed on KEGG's reference pathway by orthology. The organism may not use every step.
Class: Genetic Information Processing > Folding, sorting and degradation

Ubiquitin and ubiquitin-like proteins (Ubls) are signalling messengers that control many cellular functions, such as cell proliferation, apoptosis, and DNA repair. It is suggested that Ub-protein modification evolved from prokaryotic sulfurtransfer systems. Molybdenum cofactor (Moco) and thiamin are sulfur-containing cofactors whose biosynthesis includes a key sulfur transfer step that uses unique sulfur carrier proteins, MoaD and ThiS. Ubiquitin, MoaD, and ThiS are all structurally related proteins whose C-termini are activated through adenylation by homologous E1-like enzymes. s2T biosynthesis may share similar chemistry with Moco and thiamin synthesis. In Saccharomyces cerevisiae, Urm1 and Uba4 function as part of a ubl protein conjugation system, though they have sequence homology to bacterial sulfur-transfer enzymes and the ability to function in sulfur transfer.

Interactions and regulation (reference wiring, genes placed by orthology)
* Key: -> activation, -| inhibition, => induced expression, =| repressed expression, --- binding, -+- dissociation, ..> indirect effect, -/- lost interaction, ... state change.
* nfs1 -> 124862294 [TST]/124863718 [TST]/124869114 [TST]
* 124862294 [TST]/124863718 [TST]/124869114 [TST] -> mocs3
* ctu1 -> ctu2
* nfs1 -> mocs3
* urm1 -> mocs3
* 124872154 [MOCS2B] --- mocs3

Genes
* 124862294: 3-mercaptopyruvate sulfurtransferase-like [K01011; EC 2.8.1.1, 2.8.1.2]
* 124863718: 3-mercaptopyruvate sulfurtransferase-like [K01011; EC 2.8.1.1, 2.8.1.2]
* 124869114: 3-mercaptopyruvate sulfurtransferase-like [K01011; EC 2.8.1.1, 2.8.1.2]
* 124872154: molybdopterin synthase catalytic subunit-like isoform X1 [K03635; EC 2.8.1.12]
* nfs1 (124857363): cysteine desulfurase, mitochondrial [K04487; EC 2.8.1.7]
* mocs3 (124885046): adenylyltransferase and sulfurtransferase MOCS3 [K11996; EC 2.7.7.80, 2.8.1.11]
* urm1 (124872396): ubiquitin related modifier 1 [K12161]
* ctu1 (124877163): cytoplasmic tRNA 2-thiolation protein 1 [K14168; EC 2.7.7.-]
* ctu2 (124858739): cytoplasmic tRNA 2-thiolation protein 2 [K14169]
